# Amino acid metabolism > biosynthesis > shikimate family > tryptophan > anthranilate phosphoribosyltransferase

Organism: Malus domestica
Source: MapMan bin assignment (PLAZA 5.0)

Genes assigned to this bin (2):
- MD06G1172000
- MD14G1177900

Identifier: 4.1.5.3.2
Parent bin: Amino acid metabolism > biosynthesis > shikimate family > tryptophan
